Organism: Spirodela polyrhiza
Source: MapMan bin assignment (MapMan store resource 545)

Genes assigned to this bin (17):
spipo3g0021400, spipo7g0042800, spipo2g0070200, spipo11g0047700, spipo24g0014500, spipo1g0053300, spipo16g0021400, spipo1g0117800, spipo3g0097600, spipo1g0063900, spipo17g0030600, spipo14g0020000, spipo2g0059300, spipo23g0035000, spipo3g0094700, spipo11g0040700, spipo2g0002300

MapMan bin: Multi-process regulation > calcium-dependent signalling > calcium sensor and kinase (CPK)
Identifier: 27.8.4
Parent bin: Multi-process regulation > calcium-dependent signalling
